Tetrahydrofolate interconversion in Synechocystis sp. PCC 6803 substr. Kazusa

Class: One-carbon metabolism. Proteins placed by automatic annotation (unreviewed entries).

Member: methylenetetrahydrofolate reductase (NADH) (EC 1.5.1.54); methylenetetrahydrofolate reductase [NAD(P)H] (EC 1.5.1.20). Genes: slr2141 (P73677)
  (6S)-5-methyl-5,6,7,8-tetrahydrofolate + NAD(+) = (6R)-5,10-methylene-5,6,7,8-tetrahydrofolate + NADH + H(+) [RHEA:19821]
